Glycolysis in Pneumocystis murina B123

Class: Carbohydrate degradation. Proteins placed by automatic annotation (unreviewed entries).

Sub-pathway: D-glyceraldehyde 3-phosphate and glycerone phosphate from D-glucose
Step 1 of 4: hexokinase (EC 2.7.1.1); glucokinase (EC 2.7.1.2). Genes: PNEG_02374 (M7NQQ0)
  D-glucose + ATP = D-glucose 6-phosphate + ADP + H(+) [RHEA:17825]
  a D-hexose + ATP = a D-hexose 6-phosphate + ADP + H(+) [RHEA:22740]
  D-fructose + ATP = D-fructose 6-phosphate + ADP + H(+) [RHEA:16125]
Step 2 of 4: glucose-6-phosphate isomerase (EC 5.3.1.9). Genes: pgi (PNEG_03583, M7NLX8)
  alpha-D-glucose 6-phosphate = beta-D-fructose 6-phosphate [RHEA:11816]
Step 3 of 4: 6-phosphofructokinase (EC 2.7.1.11). Genes: PNEG_00343 (M7PLJ6)
  beta-D-fructose 6-phosphate + ATP = beta-D-fructose 1,6-bisphosphate + ADP + H(+) [RHEA:16109]
Step 4 of 4: fructose-bisphosphate aldolase (EC 4.1.2.13). Genes: PNEG_03351 (M7PCI6)
  beta-D-fructose 1,6-bisphosphate = D-glyceraldehyde 3-phosphate + dihydroxyacetone phosphate [RHEA:14729]

Sub-pathway: D-glyceraldehyde 3-phosphate from glycerone phosphate
Step 1 of 1: triose-phosphate isomerase (EC 5.3.1.1). Genes: PNEG_02530 (M7NPK9)
  D-glyceraldehyde 3-phosphate = dihydroxyacetone phosphate [RHEA:18585]

Sub-pathway: pyruvate from D-glyceraldehyde 3-phosphate
Step 1 of 5: glyceraldehyde-3-phosphate dehydrogenase (phosphorylating) (EC 1.2.1.12); glyceraldehyde-3-phosphate dehydrogenase (NAD(P)(+)) (phosphorylating) (EC 1.2.1.59). Genes: PNEG_01876 (M7PGV1)
  D-glyceraldehyde 3-phosphate + phosphate + NAD(+) = (2R)-3-phospho-glyceroyl phosphate + NADH + H(+) [RHEA:10300]
Step 3 of 5: phosphoglycerate mutase (2,3-diphosphoglycerate-dependent) (EC 5.4.2.11); phosphoglycerate mutase (2,3-diphosphoglycerate-independent) (EC 5.4.2.12). Genes: PNEG_03169 (M7PD04)
  (2R)-2-phosphoglycerate = (2R)-3-phosphoglycerate [RHEA:15901]
Step 4 of 5: phosphopyruvate hydratase (EC 4.2.1.11). Genes: PNEG_02858 (M7NNH8)
  (2R)-2-phosphoglycerate = phosphoenolpyruvate + H2O [RHEA:10164]
Step 5 of 5: pyruvate kinase (EC 2.7.1.40). Genes: PNEG_02302 (M7NL19)
  pyruvate + ATP = phosphoenolpyruvate + ADP + H(+) [RHEA:18157]
